Vesicle trafficking > post-Golgi trafficking > clathrin coated vesicle (CCV) machinery > AP-4 vacuole cargo adaptor complex > large subunit epsilon (AP4E)
Gossypium hirsutum, MapMan bin assignment (PLAZA 5.0)

Identifier: 22.3.1.5.1
Parent bin: Vesicle trafficking > post-Golgi trafficking > clathrin coated vesicle (CCV) machinery > AP-4 vacuole cargo adaptor complex

Genes assigned to this bin (4):
Gohir.A08G148700, Gohir.A12G201100, Gohir.D08G169800, Gohir.D12G203900
